Organism: Nitratireductor pacificus pht-3B. Proteins placed by automatic annotation (unreviewed entries).

Sub-pathway: thiamine phosphate from 4-amino-2-methyl-5-diphosphomethylpyrimidine and 4-methyl-5-(2-phosphoethyl)-thiazole
Step 1 of 1: thiamine phosphate synthase (EC 2.5.1.3). Genes: thiE (NA2_09306, K2MPQ9)
  2-[(2R,5Z)-2-carboxy-4-methylthiazol-5(2H)-ylidene]ethyl phosphate + 4-amino-2-methyl-5-(diphosphooxymethyl)pyrimidine + 2 H(+) = thiamine phosphate + CO2 + diphosphate [RHEA:47844]
  2-(2-carboxy-4-methylthiazol-5-yl)ethyl phosphate + 4-amino-2-methyl-5-(diphosphooxymethyl)pyrimidine + 2 H(+) = thiamine phosphate + CO2 + diphosphate [RHEA:47848]
  4-methyl-5-(2-phosphooxyethyl)-thiazole + 4-amino-2-methyl-5-(diphosphooxymethyl)pyrimidine + H(+) = thiamine phosphate + diphosphate [RHEA:22328]

Not placed at a step:
Member: phosphomethylpyrimidine synthase (EC 4.1.99.17). Genes: thiC (NA2_09286, K2N531)
  5-amino-1-(5-phospho-beta-D-ribosyl)imidazole + S-adenosyl-L-methionine = 4-amino-2-methyl-5-(phosphooxymethyl)pyrimidine + CO + 5'-deoxyadenosine + formate + L-methionine + 3 H(+) [RHEA:24840]
Member: thiazole synthase (EC 2.8.1.10). Genes: thiG (NA2_09301, K2MAY0)
  [ThiS sulfur-carrier protein]-C-terminal-Gly-aminoethanethioate + 2-iminoacetate + 1-deoxy-D-xylulose 5-phosphate = [ThiS sulfur-carrier protein]-C-terminal Gly-Gly + 2-[(2R,5Z)-2-carboxy-4-methylthiazol-5(2H)-ylidene]ethyl phosphate + 2 H2O + H(+) [RHEA:26297]
Member: aminopyrimidine aminohydrolase (EC 3.5.99.2). Genes: NA2_16363 (K2M6N5)
  4-amino-5-aminomethyl-2-methylpyrimidine + H2O = 4-amino-5-hydroxymethyl-2-methylpyrimidine + NH4(+) [RHEA:31799]
  thiamine + H2O = 5-(2-hydroxyethyl)-4-methylthiazole + 4-amino-5-hydroxymethyl-2-methylpyrimidine + H(+) [RHEA:17509]
Other members. Genes: NA2_09291 (K2LNH5), NA2_16373 (K2N0R9), NA2_09311 (K2N536)

Pathway: thiamine diphosphate biosynthesis (cofactor biosynthesis) in Nitratireductor pacificus pht-3B.
